Organism: Physcomitrium patens
Source: MapMan bin assignment (PLAZA 5.0)

Genes assigned to this bin (1):
- LOC112275264 (uncharacterized LOC112275264)

MapMan bin: Protein biosynthesis > ribosome biogenesis > large ribosomal subunit (LSU) > LSU processome > pre-60S ribosomal subunit nuclear export > export factor (NMD3)
Identifier: 17.1.2.2.2.5
Parent bin: Protein biosynthesis > ribosome biogenesis > large ribosomal subunit (LSU) > LSU processome > pre-60S ribosomal subunit nuclear export
